Pathway: Citrate cycle (TCA cycle) - Entomoplasma freundtii
KEGG pathway efr00020
Organism: Entomoplasma freundtii (Prokaryotes > Bacteria > Mycoplasmatota > Entomoplasma)
Derived from the reference map by orthology, which does not show that the pathway is active here.
Class: Metabolism > Carbohydrate metabolism

[Pyruvate oxidation, pyruvate => acetyl-CoA (module M00307, complete in this genome)]
1. Pyruvate + Thiamin diphosphate => 2-(alpha-Hydroxyethyl)thiamine diphosphate. Pyruvate + Thiamin diphosphate <=> 2-(alpha-Hydroxyethyl)thiamine diphosphate + CO2 (R00014, EC 1.2.4.1). Catalysed by pyruvate dehydrogenase E1 component subunit alpha: pdhA (EFREU_v1c02070); pyruvate dehydrogenase E1 component subunit beta: pdhB (EFREU_v1c02060).
2. 2-(alpha-Hydroxyethyl)thiamine diphosphate + Enzyme N6-(lipoyl)lysine <=> [Dihydrolipoyllysine-residue acetyltransferase] S-acetyldihydrolipoyllysine + Thiamin diphosphate (R03270, EC 1.2.4.1). Catalysed by pyruvate dehydrogenase E1 component subunit alpha: pdhA; pyruvate dehydrogenase E1 component subunit beta: pdhB.
3. [Dihydrolipoyllysine-residue acetyltransferase] S-acetyldihydrolipoyllysine <=> Acetyl-CoA + Enzyme N6-(dihydrolipoyl)lysine. Acetyl-CoA + Enzyme N6-(dihydrolipoyl)lysine <=> CoA + [Dihydrolipoyllysine-residue acetyltransferase] S-acetyldihydrolipoyllysine (R02569, EC 2.3.1.12). Catalysed by pyruvate dehydrogenase E2 component (dihydrolipoyllysine-residue acetyltransferase): pdhC (EFREU_v1c02050).
- Alternative to steps 1-3: Pyruvate => Acetyl-CoA. Pyruvate + CoA + NAD+ <=> Acetyl-CoA + CO2 + NADH + H+ (R00209, EC 1.2.1.104). Catalysed by pyruvate dehydrogenase E1 component subunit alpha: pdhA; pyruvate dehydrogenase E1 component subunit beta: pdhB; dihydrolipoyl dehydrogenase: pdhD (EFREU_v1c02040); pyruvate dehydrogenase E2 component (dihydrolipoyllysine-residue acetyltransferase): pdhC.
4. Enzyme N6-(dihydrolipoyl)lysine <=> Enzyme N6-(lipoyl)lysine. Enzyme N6-(dihydrolipoyl)lysine + NAD+ <=> Enzyme N6-(lipoyl)lysine + NADH + H+ (R07618, EC 1.8.1.4). Catalysed by dihydrolipoyl dehydrogenase: pdhD.

[Modules complete in this genome]
- Pyruvate oxidation, pyruvate => acetyl-CoA (M00307)
